Organism: Brassica oleracea var. capitata
Source: Boleracea_capitataCyc enzyme list, placed on PMN pathways by enzyme name (computationally predicted pathway/genome database)

Reaction steps:
1. 4-coumarate + coenzyme A + ATP => (E)-4-coumaroyl-CoA + AMP + diphosphate (EC 6.2.1.12)
   enzyme: 4-coumarate--CoA ligase, encoded by Bol026623, Bol026622, Bol032630, Bol038387, Bol038386, Bol038385, Bol038389, Bol012584, Bol031583
2. 3 H+ + (E)-4-coumaroyl-CoA + 3 malonyl-CoA => naringenin chalcone + 3 CO2 + 4 coenzyme A (EC 2.3.1.74)
   enzyme: naringenin-chalcone synthase, encoded by Bol015016, Bol034259, Bol043396
3. naringenin chalcone => (2S)-naringenin (EC 5.5.1.6)
   enzyme: Chalcone isomerase, encoded by Bol014455, Bol044343, Bol044344, Bol045718, Bol044046, Bol018696, Bol039106, Bol008652
4. (2S)-naringenin + 2-oxoglutarate + dioxygen => (+)-dihydrokaempferol + succinate + CO2 (EC 1.14.11.9)
   no enzyme is linked to this step in the database
5. 4 H+ + (E)-4-coumaroyl-CoA + 3 malonyl-CoA + NADPH => isoliquiritigenin + 4 coenzyme A + 3 CO2 + NADP+ + H2O (EC 2.3.1.170)
   no enzyme is linked to this step in the database
   follows step 1

Genes (20): Bol026623, Bol026622, Bol032630, Bol038387, Bol038386, Bol038385, Bol038389, Bol012584, Bol031583, Bol015016, Bol034259, Bol043396, Bol014455, Bol044343, Bol044344, Bol045718, Bol044046, Bol018696, Bol039106, Bol008652

Pathway name: flavonoid biosynthesis

Identifier: PWY1F-FLAVSYN
Synonyms: flavonoid biosynthesis
Pathway class: Flavonoid Biosynthesis
Linked pathways: 4-coumarate -> phenylpropanoid biosynthesis, initial reactions; (+)-dihydrokaempferol -> flavonol biosynthesis -> leucopelargonidin and leucocyanidin biosynthesis
Evidence in the reference record: experimental
References: PMID 10536025

Summary (from the reference record of this pathway):
Flavonoids are secondary metabolites formed from phenylpropanoid and fatty acid derivatives and have important functions, acting as UV-B protectors [PMID 11724379], attractors of pollinators and seed dispersers, insect feeding attractors, anti-feedants, signal molecules in legume-rhizobium bacteria interactions [PMID 3738520], and fungicides. Flavonoids have also received a lot of attention due to their effect of human health. In some plant species, flavonoids are required for fertility, but this is not the case in Arabidopsis [PMID 8672888]. Biosynthesis is thought to occur in the cytoplasm through enzymes that are associated with the endoplasmatic reticulum membranes [PMID 3321063] where the enzymes form a large, macromolecular complex [PMID 10536025]. The structure of the major flavonoids in Arabidopsis have recently been described [PMID 10514319]. Under greenhouse conditions, only kaempferol glycosides accumulate in Arabidopsis. With higher UV exposure, quercetin metabolites can be detected as well [PMID 10514319]. Most flavonoids accumulate in the vacuole, the cuticular wax and in the cell wall [PMID 10975502]. Flavonoids constitute a relatively diverse family of aromatic molecules that are derived from Phenylalanine and malonyl-coenzyme A (CoA; via the fatty acidic pathway). [PMID 11402179] There are six major subgroups found in most higher plants: the chalcones, flavones, flavonols, flavandiols, anthocyanins, and condensed tannins (proanthocyanidins); a seventh group, the aurones, are not ubiquitos. Isoflavonoids are found mostly in legumes but also in a small number of non-legume plants and another specialized form of flavonoids, the phlobaphenes (monomers: 3-deoxyanthocyanins), have been detected in only a few species so far. Stilbenes, closely related to flavonoids, are synthesized by yet another group of unrelated species.
